Exchange and demand reactions in Lactobacillus parafarraginis DSM 18390 JCM 14109
Subsystem of EMBL GEMs Lactobacillus parafarraginis DSM 18390 JCM 14109, a genome-scale metabolic model of Lactobacillus parafarraginis DSM 18390 JCM 14109. It holds 127 reactions.

Boundary reactions, extracellular space, both ways: (R)-Propane-1,2-diol; (S)-Propane-1,2-diol; H2O; Meso-2,6-Diaminoheptanedioate; H+; 2-Oxobutanoate; 2-Phosphoglycolate; L-Leucine; 3'-AMP; L-Alanine; Chloride; Dextrin; L-Arabinose; L Arabinitol; Acetaldehyde; Acetate; Choline; Phosphate; Riboflavin; Ammonium; L-Malate; D-Alanyl-D-alanine; D-Alanine; L-Glutamine; Glycine; L-Serine; L-Threonine; L-Arginine; Allantoin; Cys-Gly; Fe3+; L-Lysine; Ornithine; Arsenite; Arsenate; Potassium; L-Proline; Beta-Alanine; R R 2 3 Butanediol; Butanesulfonate; Calcium; Catechol; Magnesium; Mn2+; Co2+; Zinc; Succinate; CO2; Coenzyme A; L-Carnitine; Cu2+; Cu+; O2; L-Glutamate; Cytidine; Diacetyl; 2-Dehydro-3-deoxy-D-gluconate; Dimethyl sulfide; Dimethyl sulfoxide; Deoxyribose; D-Serine; D-Galacturonate; Ethanol; H2; Fe2+; Folate; D-Fructuronate; Fumarate; Glycerophosphoglycerol; L-Galactonate; Reduced glutathione; D-Gluconate; D Gluconate; D-Glucuronate; D-Glyceraldehyde; Glycine betaine; Glycerol; Oxidized glutathione; Hydrogen peroxide; Guanine; Hydrogen sulfide; L-Histidine; 4-Hydroxyphenylacetate; Hypoxanthine; Taurine; Isocitrate; L-Isoleucine; Alpha L Arabinan; Lactose; L-Lactate; Maltoheptaose; D-Mannose 6-phosphate; Two linked disacharide pentapeptide murein units (uncrosslinked, middle of chain); Two disacharide linked murein units, pentapeptide crosslinked tetrapeptide (A2pm->D-ala) (middle of chain); Two disacharide linked murein units, pentapeptide corsslinked tripeptide (A2pm->A2pm) (middle of chain); Three linked disacharide pentapeptide murein units (uncrosslinked, middle of chain); Three disacharide linked murein units (pentapeptide crosslinked tetrapeptide (A2pm->D-ala) tetrapeptide corsslinked tetrapeptide (A2pm->D-ala)) (middle of chain); Melibiose; L-Methionine; L Methionine S oxide; L methionine R oxide; S-Methyl-L-methionine; Undecaprenyl-diphospho-N-acetylmuramoyl-(N-acetylglucosamine)-L-ala-D-glu-meso-2,6-diaminopimeloyl-D-ala-D-ala; Undecaprenyl diphosphate; Methanesulfonate; NMN; Nitrite; Uridine; (R)-Pantothenate; Putrescine; Sulfate; Urate; L-Valine; Raffinose; Spermidine; Urea; D-Ribose; D-Sorbitol; Shikimate; Sulfur; Thiamin; Thymidine; Undecaprenyl phosphate; Uracil; Xanthine; D-Xylose.
Boundary reactions, cytosol, leaves the system: 5'-deoxyribose.